L-methionine biosynthesis via de novo pathway in Marisediminitalea lipolytica

Class: Amino-acid biosynthesis. Proteins placed by automatic annotation (unreviewed entries).

Sub-pathway: L-homoserine from L-aspartate
Step 1 of 3: aspartate kinase (EC 2.7.2.4). Genes: BFC17_19435 (A0A1E8FCV0)
  L-aspartate + ATP = 4-phospho-L-aspartate + ADP [RHEA:23776]
Step 1 of 3: aspartate kinase (EC 2.7.2.4); homoserine dehydrogenase (EC 1.1.1.3). Genes: BFC17_05930 (A0A1E8F9V3)
  L-aspartate + ATP = 4-phospho-L-aspartate + ADP [RHEA:23776]
  L-homoserine + NAD(+) = L-aspartate 4-semialdehyde + NADH + H(+) [RHEA:15757]
  L-homoserine + NADP(+) = L-aspartate 4-semialdehyde + NADPH + H(+) [RHEA:15761]
Step 2 of 3: aspartate-semialdehyde dehydrogenase (EC 1.2.1.11). Genes: asd (BFC17_14350, A0A1E8FFL8)
  L-aspartate 4-semialdehyde + phosphate + NADP(+) = 4-phospho-L-aspartate + NADPH + H(+) [RHEA:24284]

Sub-pathway: O-succinyl-L-homoserine from L-homoserine
Step 1 of 1: homoserine O-succinyltransferase (EC 2.3.1.46). Genes: metAS (BFC17_13650, A0A1E8FHB9)
  L-homoserine + succinyl-CoA = O-succinyl-L-homoserine + CoA [RHEA:22008]
